A KEGG organism pathway
Organism: Corynebacterium liangguodongii (Prokaryotes > Bacteria > Actinomycetota > Corynebacterium)
Genes are placed on KEGG's reference pathway by orthology. The organism may not use every step.

Genes:
* C3E79_04470: undecaprenyl-phosphate alpha-N-acetylglucosaminyl 1-phosphate transferase [K02851; EC 2.7.8.33, 2.7.8.35]

Name of this pathway: O-Antigen repeat unit biosynthesis - Corynebacterium liangguodongii
KEGG pathway clia00542
Class: Metabolism > Glycan biosynthesis and metabolism

O-antigen is a repetitive glycan polymer synthesized as the most variable part in the lipopolysaccharide (LPS) biosynthesis (map00541). Structural diversity of O-antigen repeat units results from genetic diversity as summarized here for completely sequenced Escherichia coli genomes, many of which are for pathogenic strains.
